AGORA2 Lachnospiraceae nov ERR1022274: Heme synthesis
Organism: Lachnospiraceae nov ERR1022274
5 reactions and 5 genes.
Reactions are grouped by the subsystem they have in other AGORA2 strains.

1. Coproporphyrinogen Oxidase (O2 Required), EC 1.3.3.3
   Coproporphyrinogen III + 2 proton + O2 → 2 Carbon dioxide + 2 Water + Protoporphyrinogen IX  (cytoplasm)
   Genes: ERR1022274.contigs.RAST.CDS.2792

2. glutamate-1-semialdehyde aminotransferase, EC 5.4.3.8
   L-Glutamate 1-semialdehyde ⇌ 5-Amino-4-oxopentanoate  (cytoplasm)
   Genes: ERR1022274.contigs.RAST.CDS.2784

3. Porphobilinogen Synthase, EC 4.2.1.24
   2 5-Amino-4-oxopentanoate → 2 Water + proton + Porphobilinogen  (cytoplasm)
   Genes: ERR1022274.contigs.RAST.CDS.2783

4. Hydroxymethylbilane Synthase, EC 2.5.1.61, 4.3.1.8
   Water + 4 Porphobilinogen → Hydroxymethylbilane + 4 Ammonium  (cytoplasm)
   Genes: ERR1022274.contigs.RAST.CDS.2781

5. Uroporphyrinogen-Iii Synthase, EC 4.2.1.75
   Hydroxymethylbilane → Water + Uroporphyrinogen III  (cytoplasm)
   Genes: ERR1022274.contigs.RAST.CDS.2782

Genes: ERR1022274.contigs.RAST.CDS.2792, ERR1022274.contigs.RAST.CDS.2784, ERR1022274.contigs.RAST.CDS.2781, ERR1022274.contigs.RAST.CDS.2783, ERR1022274.contigs.RAST.CDS.2782